[NiFe] hydrogenase maturation in Anaeromyxobacter diazotrophicus

Class: Protein modification. Proteins placed by automatic annotation (unreviewed entries).

Member. Genes: hypF (AMYX_04860, A0A7I9VHC3)
  C-terminal L-cysteinyl-[HypE protein] + carbamoyl phosphate + ATP + H2O = C-terminal S-carboxamide-L-cysteinyl-[HypE protein] + AMP + phosphate + diphosphate + H(+) [RHEA:55636]
